Shcbp1l
Organism: Mus musculus (translated from human by orthology)
Evidence: text mining, prediction, high-throughput screens or automatic expansion of pathway diagrams; not curated as such by hand
Identifier: Q3TTP0
Protein name: Testicular spindle-associated protein SHCBP1L

Text-mined or predicted regulation:
1. Transcription factors without a cited paper, each regulates transcription of Shcbp1l: Egr1, Esr1, Foxa1, Gata3, Hif1a, Tfap2c [PAZAR, DoRothEA confidence D]